Organism: Candidatus Thiodiazotropha endoloripes. Proteins placed by automatic annotation (unreviewed entries).

Sub-pathway: oxaloacetate from (S)-malate (quinone route)
Step 1 of 1: malate dehydrogenase (quinone) (EC 1.1.5.4). Genes: mqo (A3196_14045, A0A1E2UV63)
  (S)-malate + a quinone = a quinol + oxaloacetate [RHEA:46012]

Sub-pathway: isocitrate from oxaloacetate
Step 1 of 2: citrate synthase (unknown stereospecificity) (EC 2.3.3.16); citrate (Si)-synthase (EC 2.3.3.1). Genes: A3196_03800 (A0A1E2UMH3)
  oxaloacetate + acetyl-CoA + H2O = citrate + CoA + H(+) [RHEA:16845]
Step 1 of 2: citrate synthase (unknown stereospecificity) (EC 2.3.3.16); citrate (Si)-synthase (EC 2.3.3.1); 2-methylcitrate synthase (EC 2.3.3.5). Genes: A3196_05550 (A0A1E2UNZ0)
  oxaloacetate + acetyl-CoA + H2O = citrate + CoA + H(+) [RHEA:16845]
  propanoyl-CoA + oxaloacetate + H2O = (2S,3S)-2-methylcitrate + CoA + H(+) [RHEA:23780]
Step 2 of 2: aconitate hydratase (EC 4.2.1.3); 2-methylisocitrate dehydratase (EC 4.2.1.99). Genes: A3196_13075 (A0A1E2US55), A3196_17100 (A0A1E2UUT7)
  citrate = D-threo-isocitrate [RHEA:10336]
  (2S,3R)-3-hydroxybutane-1,2,3-tricarboxylate = 2-methyl-cis-aconitate + H2O [RHEA:17941]

Sub-pathway: succinate from succinyl-CoA (ligase route)
Step 1 of 1: succinate--CoA ligase (ADP-forming) (EC 6.2.1.5); succinate--CoA ligase (GDP-forming) (EC 6.2.1.4). Genes: sucD (A3196_19965, A0A1E2UGY8), sucC (A3196_19960, A0A1E2UHQ8), sucD (A3196_03815, A0A1E2UMK9), sucC (A3196_03810, A0A1E2UMQ0)
  succinate + ATP + CoA = succinyl-CoA + ADP + phosphate [RHEA:17661]
  GTP + succinate + CoA = succinyl-CoA + GDP + phosphate [RHEA:22120]

Sub-pathway: fumarate from succinate (eukaryal route)
Step 1 of 1: succinate dehydrogenase (EC 1.3.5.1). Genes: A3196_10705 (A0A1E2UR23)
  a quinone + succinate = fumarate + a quinol [RHEA:40523]

Not placed at a step:
Other members. Genes: A3196_10700 (A0A1E2URJ7)

Pathway: tricarboxylic acid cycle (carbohydrate metabolism) in Candidatus Thiodiazotropha endoloripes.
